Pathway: Styrene degradation - Ancylobacter sp. TS-1
KEGG pathway anc00643
Organism: Ancylobacter sp. TS-1 (Prokaryotes > Bacteria > Alphaproteobacteria > Ancylobacter)
The steps and any description are KEGG's general ones. This genome's genes are matched to them by orthology.
Class: Metabolism > Xenobiotics biodegradation and metabolism

Reactions:
- Acrylamide => Acrylic acid. Acrylic acid + Ammonia <=> Acrylamide + H2O (R05551, EC 3.5.1.4). Catalysed by amidase: GBB76_09810, GBB76_14195, GBB76_14505.
- 3-Vinylcatechol => 2-Hydroxy-6-oxoocta-2,4,7-trienoate. 3-Vinylcatechol + Oxygen <=> 2-Hydroxy-6-oxoocta-2,4,7-trienoate (R05404, EC 1.13.11.2). Catalysed by catechol 2,3-dioxygenase: GBB76_08925.
- 2-Phenylacetamide => Phenylacetic acid. 2-Phenylacetamide + H2O <=> Phenylacetic acid + Ammonia (R02540, EC 3.5.1.4). Catalysed by amidase: GBB76_09810, GBB76_14195, GBB76_14505.
- Phenylacetonitrile => Phenylacetic acid. Phenylacetonitrile + 2 H2O <=> Phenylacetic acid + Ammonia (R07855, EC 3.5.5.1). Catalysed by nitrilase: GBB76_12220.
